EMBL GEMs Halonatronum saccharophilum DSM 13868: Energy Metabolism
Organism: Halonatronum saccharophilum DSM 13868
6 reactions and 8 genes.
The model file names no subsystems; reactions are grouped by the subsystem or pathway that their identifiers have in BiGG, VMH, KEGG or MetaCyc, so a group may be only a fragment of its pathway.

1. Quinon:iron(III) oxidoreductase
   2 Fe3+ [extracellular space] + Ubiquinol [cytosol] => 2 Fe2+ [extracellular space] + 2 H+ [extracellular space] + Ubiquinone [cytosol]

2. NADH dehydrogenase
   3 H+ [cytosol] + NADH [cytosol] + Ubiquinone [cytosol] => NAD+ [cytosol] + 2 H+ [extracellular space] + Ubiquinol [cytosol]
   Genes: WP_027338952.1 or WP_027338953.1 or WP_027338956.1 or WP_027339101.1

3. Ferredoxin NADH linked hydrogenase
   3 H+ + NADH + Ferredoxin (reduced form 4:2) => 2 H2 + NAD+ + Ferredoxin (oxidized form 4:2)  (cytosol)
   Genes: WP_027338924.1 and WP_027338953.1 and WP_027338956.1

4. Ferredoxin NADPH linked hydrogenase
   2 H2 + NADP+ + Ferredoxin (oxidized form 4:2) <=> 3 H+ + NADPH + Ferredoxin (reduced form 4:2)  (cytosol)
   Genes: WP_027338924.1 and WP_027338953.1 and WP_027338956.1

5. Rubredoxin oxidoreductase
   NADH + 2 Rubredoxin oxidized => H+ + NAD+ + 2 Rubredoxin reduced  (cytosol)
   Genes: WP_027340514.1 and WP_084804524.1

6. Rubredoxin oxygen reductase
   4 H+ + O2 + 4 Rubredoxin reduced => 2 H2O + 4 Rubredoxin oxidized  (cytosol)
   Genes: WP_027340638.1 and WP_084804524.1